Col1a1
Organism: Mus musculus (translated from human by orthology)
Evidence: text mining, prediction, high-throughput screens or automatic expansion of pathway diagrams; not curated as such by hand
Identifier: P11087
Protein name: Collagen alpha-1(I) chain

Text-mined or predicted regulation:
- Nr1h4 (Bile acid receptor) represses transcription of Col1a1 [GEREDB; PMID 15521018, 15860571]
- Cebpb (CCAAT/enhancer-binding protein beta) induces transcription of Col1a1 [ExTRI; PMID 10796884]
- Cebpd (CCAAT/enhancer-binding protein delta) induces transcription of Col1a1 [ExTRI; PMID 10796884]
- Creb3l1 induces transcription of Col1a1 [GEREDB; PMID 19767743]
- Dlx5 (Homeobox protein DLX-5) induces transcription of Col1a1 [ExTRI; PMID 11471195]
- Egr1 (Early growth response protein 1) induces transcription of Col1a1 [GEREDB, PAZAR, DoRothEA confidence D; PMID 12553721]
- Mef2a (Myocyte-specific enhancer factor 2A) induces transcription of Col1a1 [GEREDB; PMID 15480995]
- Msx2 (Homeobox protein MSX-2) represses transcription of Col1a1 [GEREDB; PMID 8663211]
- Nfatc1 induces transcription of Col1a1 [GEREDB; PMID 17430895]
- Nfatc4 (Nuclear factor of activated T-cells, cytoplasmic 4) induces transcription of Col1a1 [ExTRI, GEREDB; PMID 17430895]
- Nr4a2 (Nuclear receptor subfamily 4 group A member 2) induces transcription of Col1a1 [ExTRI, GEREDB; PMID 16741951]
- Scx (Basic helix-loop-helix transcription factor scleraxis) induces transcription of Col1a1 [ExTRI, GEREDB; PMID 17430895]
- Smad4 (SMAD family member 4) induces transcription of Col1a1 [GEREDB; PMID 12753287]
- Vdr (Vitamin D3 receptor) induces transcription of Col1a1 [IntAct, DoRothEA confidence D; PMID 27728806]
- Ybx1 (Y-box-binding protein 1) represses transcription of Col1a1 [GEREDB; PMID 11395503]
- Zbtb16 induces transcription of Col1a1 [GEREDB; PMID 15623533]
- Zeb1 (Zinc finger E-box-binding homeobox 1) represses transcription of Col1a1 [GEREDB, ReMap, DoRothEA confidence D; PMID 11473112]
- Transcription factors without a cited paper, each regulates transcription of Col1a1: Ctcf [ENCODE-proximal, PAZAR, DoRothEA confidence D]; E2f7, Mbd3, Srebf2 [ReMap, DoRothEA confidence D]; Ep300 [ENCODE-distal]; Fli1, Jun, Smad1 [RegNetwork, TRED, DoRothEA confidence D]; Fos, Foxp1, Hnf4a, Tfap2c [PAZAR, DoRothEA confidence D]; Maz [HOCOMOCO, ReMap, DoRothEA confidence C]; Rad21 [ENCODE-proximal]; Rxra [IntAct, DoRothEA confidence D]; Tp53 [PAZAR, ReMap, DoRothEA confidence B]